Organism: Maritimibacter fusiformis. Proteins placed by automatic annotation (unreviewed entries).

Sub-pathway: malonyl-CoA from acetyl-CoA
Step 1 of 1: biotin carboxylase (EC 6.3.4.14). Genes: accC (FVF75_07145, A0A5D0RM06)
  N(6)-biotinyl-L-lysyl-[protein] + hydrogencarbonate + ATP = N(6)-carboxybiotinyl-L-lysyl-[protein] + ADP + phosphate + H(+) [RHEA:13501]
Step 1 of 1: acetyl-CoA carboxytransferase (EC 2.1.3.15). Genes: accA (FVF75_14275, A0A5D0RG23), accD (FVF75_04450, A0A5D0RKG4)
  N(6)-carboxybiotinyl-L-lysyl-[protein] + acetyl-CoA = N(6)-biotinyl-L-lysyl-[protein] + malonyl-CoA [RHEA:54728]

Pathway: malonyl-CoA biosynthesis (lipid metabolism) in Maritimibacter fusiformis.
